Organism: Brassica rapa
Source: MapMan bin assignment (PLAZA 5.0)

Genes assigned to this bin (4):
BraA01t00690Z, BraA03t15069Z, BraA04t17450Z, BraA09t41053Z

MapMan bin: Cytoskeleton organisation > microtubular network > microtubule Tubulin heterodimer formation > Augmin gamma-Tubulin Ring Complex recruiting complex > component AUG8
Identifier: 20.1.2.2.8
Parent bin: Cytoskeleton organisation > microtubular network > microtubule Tubulin heterodimer formation > Augmin gamma-Tubulin Ring Complex recruiting complex
